# Lipoic acid metabolism - Luidia clathrata (European starfish)
KEGG pathway arun00785
Organism: Luidia clathrata (European starfish) (Eukaryotes > Animals > other Deuterostomes > Echinoderms)
Projected from a reference pathway through KEGG orthologs, so not all of it need apply to this organism.
Class: Metabolism > Metabolism of cofactors and vitamins

## Pyruvate oxidation, pyruvate => acetyl-CoA (module M00307, complete in this genome)
(1) Pyruvate + Thiamin diphosphate => 2-(alpha-Hydroxyethyl)thiamine diphosphate. Pyruvate + Thiamin diphosphate <=> 2-(alpha-Hydroxyethyl)thiamine diphosphate + CO2 (R00014, EC 1.2.4.1). Catalysed by pyruvate dehydrogenase E1 component subunit alpha: 117296381; pyruvate dehydrogenase E1 component subunit beta: 117306314.
(2) 2-(alpha-Hydroxyethyl)thiamine diphosphate + Enzyme N6-(lipoyl)lysine <=> [Dihydrolipoyllysine-residue acetyltransferase] S-acetyldihydrolipoyllysine + Thiamin diphosphate (R03270, EC 1.2.4.1). Catalysed by pyruvate dehydrogenase E1 component subunit alpha: 117296381; pyruvate dehydrogenase E1 component subunit beta: 117306314.
(3) [Dihydrolipoyllysine-residue acetyltransferase] S-acetyldihydrolipoyllysine => Acetyl-CoA + Enzyme N6-(dihydrolipoyl)lysine. Acetyl-CoA + Enzyme N6-(dihydrolipoyl)lysine <=> CoA + [Dihydrolipoyllysine-residue acetyltransferase] S-acetyldihydrolipoyllysine (R02569, EC 2.3.1.12). Catalysed by pyruvate dehydrogenase E2 component (dihydrolipoyllysine-residue acetyltransferase): 117300845.
  Alternative to steps 1-3: Pyruvate => Acetyl-CoA. Pyruvate + CoA + NAD+ <=> Acetyl-CoA + CO2 + NADH + H+ (R00209, EC 1.2.1.104). Catalysed by pyruvate dehydrogenase E1 component subunit alpha: 117296381; pyruvate dehydrogenase E1 component subunit beta: 117306314; dihydrolipoyl dehydrogenase: 117307409; pyruvate dehydrogenase E2 component (dihydrolipoyllysine-residue acetyltransferase): 117300845.
(4) Enzyme N6-(dihydrolipoyl)lysine <=> Enzyme N6-(lipoyl)lysine. Enzyme N6-(dihydrolipoyl)lysine + NAD+ <=> Enzyme N6-(lipoyl)lysine + NADH + H+ (R07618, EC 1.8.1.4). Catalysed by dihydrolipoyl dehydrogenase: 117307409.

## Glycine cleavage system (module M00621, complete in this genome)
(1) Glycine + Lipoylprotein <=> [Protein]-S8-aminomethyldihydrolipoyllysine + CO2 (R03425, EC 1.4.4.2). Catalysed by glycine cleavage system P protein (glycine dehydrogenase): 117297954.
(2) [Protein]-S8-aminomethyldihydrolipoyllysine + Tetrahydrofolate <=> Dihydrolipoylprotein + 5,10-Methylenetetrahydrofolate + Ammonia (R04125, EC 2.1.2.10). Catalysed by glycine cleavage system T protein (aminomethyltransferase): 117307435.
(3) Dihydrolipoylprotein <=> Lipoylprotein. Dihydrolipoylprotein + NAD+ <=> Lipoylprotein + NADH + H+ (R03815, EC 1.8.1.4). Catalysed by dihydrolipoyl dehydrogenase: 117307409.
(4) From the substrate of step 2: Glycine + Tetrahydrofolate => Ammonia + 5,10-Methylenetetrahydrofolate. Glycine + Tetrahydrofolate + NAD+ <=> 5,10-Methylenetetrahydrofolate + Ammonia + CO2 + NADH + H+ (R01221, EC 1.4.1.27). Catalysed by glycine cleavage system P protein (glycine dehydrogenase): 117297954; dihydrolipoyl dehydrogenase: 117307409; glycine cleavage system T protein (aminomethyltransferase): 117307435; glycine cleavage system H protein: 117289656.

## Lipoic acid biosynthesis, animals and bacteria, octanoyl-ACP => dihydrolipoyl-H => dihydrolipoyl-E2 (module M00883, complete in this genome)
(1) Octanoyl-[acp] => [Glycine cleavage system H]-N6-octanoyl-L-lysine. Octanoyl-[acp] + Glycine cleavage system H <=> [Glycine cleavage system H]-N6-octanoyl-L-lysine + Acyl-carrier protein (R12428, EC 2.3.1.181). Catalysed by lipoyl(octanoyl) transferase 2: 117298951.
(2) [Glycine cleavage system H]-N6-octanoyl-L-lysine => Dihydrolipoylprotein. [Glycine cleavage system H]-N6-octanoyl-L-lysine + [Fe-S] cluster scaffold protein carrying a [4Fe-4S]2+ cluster + 2 S-Adenosyl-L-methionine + 2 Reduced [2Fe-2S] ferredoxin + 8 H+ <=> Dihydrolipoylprotein + [Fe-S] cluster scaffold protein + 2 Hydrogen sulfide + 4 Fe2+ + 2 L-Methionine + 2 5'-Deoxyadenosine + 2 Oxidized [2Fe-2S] ferredoxin (R12424, EC 2.8.1.8). Catalysed by lipoyl synthase: 117305523.
(3) Dihydrolipoylprotein => Enzyme N6-(dihydrolipoyl)lysine. Dihydrolipoylprotein + Lipoyl-carrier protein E2 <=> Glycine cleavage system H + Enzyme N6-(dihydrolipoyl)lysine (R12432, EC 2.3.1.204). Catalysed by lipoyltransferase 1: 117305292.

## Lipoic acid biosynthesis, plants and bacteria, octanoyl-ACP => dihydrolipoyl-E2/H (module M00881, partly present)
(1) Octanoyl-[acp] => [Lipoyl-carrier protein E2]-N6-octanoyl-L-lysine. Octanoyl-[acp] + Lipoyl-carrier protein E2 <=> [Lipoyl-carrier protein E2]-N6-octanoyl-L-lysine + Acyl-carrier protein (R12427, EC 2.3.1.181). Catalysed by lipoyltransferase 1: 117305292.
(2) [Lipoyl-carrier protein E2]-N6-octanoyl-L-lysine => Enzyme N6-(dihydrolipoyl)lysine. [Lipoyl-carrier protein E2]-N6-octanoyl-L-lysine + [Fe-S] cluster scaffold protein carrying a [4Fe-4S]2+ cluster + 2 S-Adenosyl-L-methionine + 2 Reduced [2Fe-2S] ferredoxin + 8 H+ <=> Enzyme N6-(dihydrolipoyl)lysine + [Fe-S] cluster scaffold protein + 2 Hydrogen sulfide + 4 Fe2+ + 2 L-Methionine + 2 5'-Deoxyadenosine + 2 Oxidized [2Fe-2S] ferredoxin (R12423, EC 2.8.1.8). Catalysed by lipoyl synthase: 117305523.
(3) From the substrate of step 1: Octanoyl-[acp] => [Glycine cleavage system H]-N6-octanoyl-L-lysine. Reaction R12428 (117298951), as in step 1 of module M00883.
(4) [Glycine cleavage system H]-N6-octanoyl-L-lysine => Dihydrolipoylprotein. Reaction R12424 (117305523), as in step 2 of module M00883.

## Further reactions
  Links Enzyme N6-(dihydrolipoyl)lysine + 2-Methylpropanoyl-CoA and [Dihydrolipoyllysine-residue (2-methylpropanoyl)transferase] S-(2-methylpropanoyl)dihydrolipoyllysine. 2-Methylpropanoyl-CoA + Enzyme N6-(dihydrolipoyl)lysine <=> CoA + [Dihydrolipoyllysine-residue (2-methylpropanoyl)transferase] S-(2-methylpropanoyl)dihydrolipoyllysine (R02662, EC 2.3.1.168). Catalysed by 2-oxoisovalerate dehydrogenase E2 component (dihydrolipoyl transacylase): 117297536.
  Links Enzyme N6-(dihydrolipoyl)lysine + (S)-2-Methylbutanoyl-CoA and [Dihydrolipoyllysine-residue (2-methylpropanoyl)transferase] S-(2-methylbutanoyl)dihydrolipoyllysine. (S)-2-Methylbutanoyl-CoA + Enzyme N6-(dihydrolipoyl)lysine <=> CoA + [Dihydrolipoyllysine-residue (2-methylpropanoyl)transferase] S-(2-methylbutanoyl)dihydrolipoyllysine (R03174, EC 2.3.1.168). Catalysed by 2-oxoisovalerate dehydrogenase E2 component (dihydrolipoyl transacylase): 117297536.
  Links Enzyme N6-(dihydrolipoyl)lysine + 3-Methylbutanoyl-CoA and [Dihydrolipoyllysine-residue (2-methylpropanoyl)transferase] S-(3-methylbutanoyl)dihydrolipoyllysine. 3-Methylbutanoyl-CoA + Enzyme N6-(dihydrolipoyl)lysine <=> CoA + [Dihydrolipoyllysine-residue (2-methylpropanoyl)transferase] S-(3-methylbutanoyl)dihydrolipoyllysine (R04097, EC 2.3.1.168). Catalysed by 2-oxoisovalerate dehydrogenase E2 component (dihydrolipoyl transacylase): 117297536.
  2-Oxoglutarate + Thiamin diphosphate => 3-Carboxy-1-hydroxypropyl-ThPP. 2-Oxoglutarate + Thiamin diphosphate <=> 3-Carboxy-1-hydroxypropyl-ThPP + CO2 (R00621, EC 1.2.4.2). Catalysed by 2-oxoglutarate dehydrogenase E1 component: 117303897.
  3-Carboxy-1-hydroxypropyl-ThPP + Enzyme N6-(lipoyl)lysine <=> [Dihydrolipoyllysine-residue succinyltransferase] S-succinyldihydrolipoyllysine + Thiamin diphosphate (R03316, EC 1.2.4.2). Catalysed by 2-oxoglutarate dehydrogenase E1 component: 117303897.
  Links Thiamin diphosphate + 3-Methyl-2-oxobutanoic acid and 2-Methyl-1-hydroxypropyl-ThPP. 3-Methyl-2-oxobutanoic acid + Thiamin diphosphate <=> 2-Methyl-1-hydroxypropyl-ThPP + CO2 (R07599, EC 1.2.4.4). Catalysed by 2-oxoisovalerate dehydrogenase E1 component subunit alpha: 117291655; 2-oxoisovalerate dehydrogenase E1 component subunit beta: 117296755.
  Links 2-Methyl-1-hydroxypropyl-ThPP + Enzyme N6-(lipoyl)lysine and Thiamin diphosphate + [Dihydrolipoyllysine-residue (2-methylpropanoyl)transferase] S-(2-methylpropanoyl)dihydrolipoyllysine. 2-Methyl-1-hydroxypropyl-ThPP + Enzyme N6-(lipoyl)lysine <=> [Dihydrolipoyllysine-residue (2-methylpropanoyl)transferase] S-(2-methylpropanoyl)dihydrolipoyllysine + Thiamin diphosphate (R07600, EC 1.2.4.4). Catalysed by 2-oxoisovalerate dehydrogenase E1 component subunit alpha: 117291655; 2-oxoisovalerate dehydrogenase E1 component subunit beta: 117296755.
  Links Thiamin diphosphate + 4-Methyl-2-oxopentanoate and 3-Methyl-1-hydroxybutyl-ThPP. 4-Methyl-2-oxopentanoate + Thiamin diphosphate <=> 3-Methyl-1-hydroxybutyl-ThPP + CO2 (R07601, EC 1.2.4.4). Catalysed by 2-oxoisovalerate dehydrogenase E1 component subunit alpha: 117291655; 2-oxoisovalerate dehydrogenase E1 component subunit beta: 117296755.
  Links 3-Methyl-1-hydroxybutyl-ThPP + Enzyme N6-(lipoyl)lysine and Thiamin diphosphate + [Dihydrolipoyllysine-residue (2-methylpropanoyl)transferase] S-(3-methylbutanoyl)dihydrolipoyllysine. 3-Methyl-1-hydroxybutyl-ThPP + Enzyme N6-(lipoyl)lysine <=> [Dihydrolipoyllysine-residue (2-methylpropanoyl)transferase] S-(3-methylbutanoyl)dihydrolipoyllysine + Thiamin diphosphate (R07602, EC 1.2.4.4). Catalysed by 2-oxoisovalerate dehydrogenase E1 component subunit alpha: 117291655; 2-oxoisovalerate dehydrogenase E1 component subunit beta: 117296755.
  Links Thiamin diphosphate + (S)-3-Methyl-2-oxopentanoic acid and 2-Methyl-1-hydroxybutyl-ThPP. (S)-3-Methyl-2-oxopentanoic acid + Thiamin diphosphate <=> 2-Methyl-1-hydroxybutyl-ThPP + CO2 (R07603, EC 1.2.4.4). Catalysed by 2-oxoisovalerate dehydrogenase E1 component subunit alpha: 117291655; 2-oxoisovalerate dehydrogenase E1 component subunit beta: 117296755.
  Links 2-Methyl-1-hydroxybutyl-ThPP + Enzyme N6-(lipoyl)lysine and Thiamin diphosphate + [Dihydrolipoyllysine-residue (2-methylpropanoyl)transferase] S-(2-methylbutanoyl)dihydrolipoyllysine. 2-Methyl-1-hydroxybutyl-ThPP + Enzyme N6-(lipoyl)lysine <=> [Dihydrolipoyllysine-residue (2-methylpropanoyl)transferase] S-(2-methylbutanoyl)dihydrolipoyllysine + Thiamin diphosphate (R07604, EC 1.2.4.4). Catalysed by 2-oxoisovalerate dehydrogenase E1 component subunit alpha: 117291655; 2-oxoisovalerate dehydrogenase E1 component subunit beta: 117296755.
  Thiamin diphosphate + 2-Oxoadipate => 4-Carboxy-1-hydroxybutyryl-ThPP. 2-Oxoadipate + Thiamin diphosphate <=> 4-Carboxy-1-hydroxybutyryl-ThPP + CO2 (R13166, EC 1.2.4.-). Catalysed by 2-oxoadipate dehydrogenase E1 component: 117288207.
  4-Carboxy-1-hydroxybutyryl-ThPP + Enzyme N6-(lipoyl)lysine <=> [Dihydrolipoyllysine-residue succinyltransferase] S-glutaryldihydrolipoyllysine + Thiamin diphosphate (R13167, EC 1.2.4.-). Catalysed by 2-oxoadipate dehydrogenase E1 component: 117288207.
  [Dihydrolipoyllysine-residue succinyltransferase] S-glutaryldihydrolipoyllysine => Enzyme N6-(dihydrolipoyl)lysine + Glutaryl-CoA. Glutaryl-CoA + Enzyme N6-(dihydrolipoyl)lysine <=> CoA + [Dihydrolipoyllysine-residue succinyltransferase] S-glutaryldihydrolipoyllysine (R02571, EC 2.3.1.61). Catalysed by 2-oxoglutarate dehydrogenase E2 component (dihydrolipoamide succinyltransferase): 117298327.
  [Dihydrolipoyllysine-residue succinyltransferase] S-succinyldihydrolipoyllysine => Succinyl-CoA + Enzyme N6-(dihydrolipoyl)lysine. Succinyl-CoA + Enzyme N6-(dihydrolipoyl)lysine <=> CoA + [Dihydrolipoyllysine-residue succinyltransferase] S-succinyldihydrolipoyllysine (R02570, EC 2.3.1.61). Catalysed by 2-oxoglutarate dehydrogenase E2 component (dihydrolipoamide succinyltransferase): 117298327.
  Lipoyl-AMP => Enzyme N6-(lipoyl)lysine. Lipoyl-AMP + Lipoyl-carrier protein E2 <=> Enzyme N6-(lipoyl)lysine + AMP (R12450). Catalysed by lipoyltransferase 1: 117305292.

## Modules complete in this genome
  Glycine cleavage system (M00621)
  Pyruvate oxidation, pyruvate => acetyl-CoA (M00307)
  Lipoic acid biosynthesis, eukaryotes, octanoyl-ACP => dihydrolipoyl-H (M00882)
  Lipoic acid biosynthesis, animals and bacteria, octanoyl-ACP => dihydrolipoyl-H => dihydrolipoyl-E2 (M00883)
